UDP-alpha-D-glucuronate biosynthesis in Oceanidesulfovibrio indonesiensis

Class: Nucleotide-sugar biosynthesis. Proteins placed by automatic annotation (unreviewed entries).

Sub-pathway: UDP-alpha-D-glucuronate from UDP-alpha-D-glucose
Step 1 of 1: UDP-glucose 6-dehydrogenase (EC 1.1.1.22). Genes: DPQ33_14225 (A0A7M3MCU0)
  UDP-alpha-D-glucose + 2 NAD(+) + H2O = UDP-alpha-D-glucuronate + 2 NADH + 3 H(+) [RHEA:23596]
